MapMan bin: Redox homeostasis > ascorbate-based redox regulation > ascorbate metabolism > L-galactose biosynthesis pathway > L-galactono-1,4-lactone dehydrogenase (GLDH)
Species: Erigeron canadensis
Database: MapMan bin assignment (PLAZA 5.0)
Identifier: 10.5.6.1.8
Parent bin: Redox homeostasis > ascorbate-based redox regulation > ascorbate metabolism > L-galactose biosynthesis pathway

Genes assigned to this bin (1):
- ECA248G3368
